Organism: Anaerococcus vaginalis ATCC 51170. Proteins placed by automatic annotation (unreviewed entries).

Member: D-alanine--D-alanine ligase (EC 6.3.2.4). Genes: ddl (HMPREF0078_1244, C7HVE3)
  2 D-alanine + ATP = D-alanyl-D-alanine + ADP + phosphate + H(+) [RHEA:11224]
Member: UDP-N-acetylmuramate dehydrogenase (EC 1.3.1.98). Genes: murB (HMPREF0078_0543, C7HTE2)
  UDP-N-acetyl-alpha-D-muramate + NADP(+) = UDP-N-acetyl-3-O-(1-carboxyvinyl)-alpha-D-glucosamine + NADPH + H(+) [RHEA:12248]
Member: glutamate racemase (EC 5.1.1.3). Genes: murI (HMPREF0078_0220, C7HSH1)
  L-glutamate = D-glutamate [RHEA:12813]
Member: UDP-N-acetylmuramoyl-L-alanine--D-glutamate ligase (EC 6.3.2.9). Genes: murD (HMPREF0078_1021, C7HUS0)
  UDP-N-acetyl-alpha-D-muramoyl-L-alanine + D-glutamate + ATP = UDP-N-acetyl-alpha-D-muramoyl-L-alanyl-D-glutamate + ADP + phosphate + H(+) [RHEA:16429]
Member: UDP-N-acetylglucosamine 1-carboxyvinyltransferase (EC 2.5.1.7). Genes: murA (HMPREF0078_0986, C7HUN5)
  phosphoenolpyruvate + UDP-N-acetyl-alpha-D-glucosamine = UDP-N-acetyl-3-O-(1-carboxyvinyl)-alpha-D-glucosamine + phosphate [RHEA:18681]
Member: UDP-N-acetylmuramate--L-alanine ligase (EC 6.3.2.8). Genes: murC (HMPREF0078_0810, C7HU59)
  UDP-N-acetyl-alpha-D-muramate + L-alanine + ATP = UDP-N-acetyl-alpha-D-muramoyl-L-alanine + ADP + phosphate + H(+) [RHEA:23372]
Member: UDP-N-acetylmuramoyl-tripeptide--D-alanyl-D-alanine ligase (EC 6.3.2.10). Genes: murF (HMPREF0078_1245, C7HVE4)
  D-alanyl-D-alanine + UDP-N-acetyl-alpha-D-muramoyl-L-alanyl-gamma-D-glutamyl-meso-2,6-diaminopimelate + ATP = UDP-N-acetyl-alpha-D-muramoyl-L-alanyl-gamma-D-glutamyl-meso-2,6-diaminopimeloyl-D-alanyl-D-alanine + ADP + phosphate + H(+) [RHEA:28374]
Member: phospho-N-acetylmuramoyl-pentapeptide-transferase (EC 2.7.8.13). Genes: mraY (HMPREF0078_1022, C7HUS1)
  UDP-N-acetyl-alpha-D-muramoyl-L-alanyl-gamma-D-glutamyl-meso-2,6-diaminopimeloyl-D-alanyl-D-alanine + di-trans,octa-cis-undecaprenyl phosphate = di-trans,octa-cis-undecaprenyl diphospho-N-acetyl-alpha-D-muramoyl-L-alanyl-D-glutamyl-meso-2,6-diaminopimeloyl-D-alanyl-D-alanine + UMP [RHEA:28386]
Member: undecaprenyldiphospho-muramoylpentapeptide beta-N-acetylglucosaminyltransferase (EC 2.4.1.227). Genes: murG (HMPREF0078_1020, C7HUR9)
  di-trans,octa-cis-undecaprenyl diphospho-N-acetyl-alpha-D-muramoyl-L-alanyl-D-glutamyl-meso-2,6-diaminopimeloyl-D-alanyl-D-alanine + UDP-N-acetyl-alpha-D-glucosamine = di-trans,octa-cis-undecaprenyl diphospho-[N-acetyl-alpha-D-glucosaminyl-(1->4)]-N-acetyl-alpha-D-muramoyl-L-alanyl-D-glutamyl-meso-2,6-diaminopimeloyl-D-alanyl-D-alanine + UDP + H(+) [RHEA:31227]
Member: lipid II isoglutaminyl synthase (glutamine-hydrolyzing) (EC 6.3.5.13); glutaminase (EC 3.5.1.2). Genes: gatD (HMPREF0078_0823, C7HU72)
  beta-D-GlcNAc-(1->4)-Mur2Ac(oyl-L-Ala-gamma-D-Glu-L-Lys-D-Ala-D-Ala)-di-trans,octa-cis-undecaprenyl diphosphate + L-glutamine + ATP + H2O = beta-D-GlcNAc-(1->4)-Mur2Ac(oyl-L-Ala-D-isoglutaminyl-L-Lys-D-Ala-D-Ala)-di-trans,octa-cis-undecaprenyl diphosphate + L-glutamate + ADP + phosphate + H(+) [RHEA:57928]
  L-glutamine + H2O = L-glutamate + NH4(+) [RHEA:15889]
Other members. Genes: mviN (HMPREF0078_0222, C7HSH3), HMPREF0078_0254 (C7HSK4), HMPREF0078_1100 (C7HUT7), murE (HMPREF0078_1394, C7HVZ6)

Pathway: peptidoglycan biosynthesis (cell wall biogenesis) in Anaerococcus vaginalis ATCC 51170.
